Proteasomal Pup-dependent pathway in Streptomyces murinus

Class: Protein degradation. Proteins placed by automatic annotation (unreviewed entries).

Other members. Genes: prcA (HDA42_001834, A0A7W3NLD4), pafA (HDA42_001831, A0A7W3NLD5), prcB (HDA42_001835, A0A7W3NLD6), pup (HDA42_001837, A0A7W3NLE2), prcB (HDA42_007178, A0A7W3NWE1)
